communityA_1469948_3_modelXA_1313290_3_model (LuisSoares/MMinte): Exchange and demand reactions
Organism: Kineothrix alysoides
106 reactions.

Boundary reactions, compartment u, both ways: Cys-Gly; H+; Folate; Ca2+; L-alanylglycine; Phosphate; Sulfate; L-Methionine; Ala-Leu; GLUM; ala-L-asp-L; L-Tryptophan; L-Leucine; Maltose; L-Histidine; Salicin; chromate; gly-pro-L; N-Acetyl-D-glucosamine; NH3; D-Glucose; Dulcose; D-Fructose; Uracil; Gly-Gln; L-Valine; Mg; L-Lysine; TRHL; Cd2+; H2S; L-Methionine S-oxide; Galactose; Riboflavin; D-Mannitol; L-Proline; BET; ARSENOBETAINE; gly-glu-L; D-Mannose; L-methionine R-oxide; ala-L-Thr-L; Cl-; L-Tyrosine; Na+; 5-Methylthio-D-ribose; L-Phenylalanine; glycogen(n-1); gly-asn-L; Sucrose; Ornithine; Nitrate; L-Threonine; Amylotriose; L-Arginine; gly-asp-L; Nitrite; D-Methionine; CO2; Ursin; Fe2+; L-Cysteine; Thyminose; Butyro-betaine; Co2+; Ala-Gln; crotonobetaine; L-Arabinose; Heme; Zn2+; D-Ribose; Gly-Cys; Gly-Met; ala-L-glu-L; L-Isoleucine; Thiamine phosphate; L-Glutamate; Xylose; PAN; Gly-Leu; BIOT; Ferrichrome; O2; Pb; H2O; 4-5-dihydroxy-2-3-pentanedione; Mn2+; Gly-Tyr; Gly-Phe; Taurine; met-L-ala-L; Maltohexaose; HYXN; Hg2+; K+; Sorbitol; Biomass; L-Glutamine; Cu2+; Formate; Ala-His; Glycerol-3-phosphate; PPi; Niacin; fe3; CELB.